Pathway: Hormone signaling - Oncorhynchus clarkii lewisi (westslope cutthroat trout)
KEGG pathway ocla04081
Organism: Oncorhynchus clarkii lewisi (westslope cutthroat trout) (Eukaryotes > Animals > Fishes > other Teleostei)
Projected from a reference pathway through KEGG orthologs, so not all of it need apply to this organism.
Class: Environmental Information Processing > Signaling molecules and interaction

## Interactions and regulation (reference wiring, genes placed by orthology)
Key: -> activation, -| inhibition, => induced expression, =| repressed expression, --- binding, -+- dissociation, ..> indirect effect, -/- lost interaction, ... state change.
139417341 [TRHR] -> gng4 group (gng4, gng10, gng12a, gngt2a, 139408873 [GNAQ], 139406548 [GNA11], 139389854 [GNA14], 139407610 [GNA15], 139413295 [GNB1], 139418321 [GNB2], 139370236 [GNG5], 139424308 [GNG5], 139373108 [GNG7], 139400862 [GNG7], 139412937 [GNG7], 139419587 [GNG8], 139424277 [GNG13], 139422175 [GNGT2])
gng4 group -> 139374245 [PLCB] group (139374245 [PLCB], 139378789 [PLCB], 139383571 [PLCB], 139383852 [PLCB], 139399621 [PLCB], 139407292 [PLCB], 139407293 [PLCB], 139415358 [PLCB], 139415359 [PLCB], 139415807 [PLCB])
Urodilatin -> 139373500 [NPR1] group (139373500 [NPR1], 139380389 [NPR1], 139391881 [NPR1], 139392293 [NPR1])
139373500 [NPR1] group -> 3',5'-Cyclic GMP
3',5'-Cyclic GMP -> prkg3 group (prkg3, 139367969 [PRKG1], 139376581 [PRKG1], 139381115 [PRKG1], 139411631 [PRKG1], 139381360 [PRKG2], 139410751 [PRKG2])
ghrh -> ghrhrl
ghrhrl -> gng10 group (gng4, gng10, gng12a, gngt2a, 139413295 [GNB1], 139418321 [GNB2], 139370236 [GNG5], 139424308 [GNG5], 139373108 [GNG7], 139400862 [GNG7], 139412937 [GNG7], 139419587 [GNG8], 139424277 [GNG13], 139422175 [GNGT2])
gng10 group -> adcy1a group (adcy1a, adcy5, adcy8, adcy9a, 139376145 [ADCY1], 139387182 [ADCY1], 139372698 [ADCY2], 139392184 [ADCY2], 139367234 [ADCY3], 139394954 [ADCY3], 139407811 [ADCY3], 139380844 [ADCY5], 139368390 [ADCY6], 139368758 [ADCY6], 139416306 [ADCY6], 139416845 [ADCY6], 139385231 [ADCY7], 139411600 [ADCY7], 139383427 [ADCY8], 139397412 [ADCY9], 139402039 [ADCY9], 139423495 [ADCY9], 139423496 [ADCY9])
adcy1a group -> 3',5'-Cyclic AMP
3',5'-Cyclic AMP -> prkacba group (prkacba, 139365060 [PKA], 139370228 [PKA], 139376154 [PKA], 139386595 [PKA], 139396966 [PKA], 139421532 [PKA], 139424313 [PKA])
ucn3l/139415604 [UCN] -> 139423892 [CRHR1]
139423892 [CRHR1] -> gng4 group; gng12a group (gng4, gng10, gng12a, gngt2a, 139368990 [GNAI], 139371102 [GNAI], 139378508 [GNAI], 139371282 [GNAO], 139413295 [GNB1], 139418321 [GNB2], 139370236 [GNG5], 139424308 [GNG5], 139373108 [GNG7], 139400862 [GNG7], 139412937 [GNG7], 139419587 [GNG8], 139424277 [GNG13], 139422175 [GNGT2]); gng10 group
gng12a group -| adcy1a group
139380377 [GNRHR]/139391764 [GNRHR]/139416026 [GNRHR] -> gng4 group; gng10 group
139414869 [NPPC]/139417277 [NPPC] -> 139388550 [NPR2] group (139388550 [NPR2], 139407997 [NPR2], 139408612 [NPR2], 139417010 [NPR2])
139388550 [NPR2] group -> 3',5'-Cyclic GMP
L-Noradrenaline/L-Adrenaline -> 139419668 [ADRA1D]; adra2a/139394180 [ADRA2C]/139417188 [ADRA2C]; adrb2a/139420834 [ADRB2]/139422902 [ADRB3]
adrb2a/139420834 [ADRB2]/139422902 [ADRB3] -> gng10 group; gng12a group
adra2a/139394180 [ADRA2C]/139417188 [ADRA2C] -> gng12a group
139419668 [ADRA1D] -> gng4 group
hcrt -> hcrtr2
hcrtr2 -> gng4 group; gng10 group
prlh2 -> 139389995 [PRLHR]
139389995 [PRLHR] -> gng4 group; gng12a group
agt -> agtr2
agtr2 -> gng12a group
gng12a group -> nos1/139389390 [NOS1]
Dopamine -> 139390913 [DRD1]/139402821 [DRD1]/139381565 [DRD5]; drd3/139366707 [DRD3]; 139390913 [DRD1]/139402821 [DRD1]
drd3/139366707 [DRD3] -> gng12a group
139390913 [DRD1]/139402821 [DRD1]/139381565 [DRD5] -> gng10 group
139390913 [DRD1]/139402821 [DRD1] -> gng4 group
139392715 [AVPR2] -> gng4 group
igf1/igf2b -> igf1ra group (igf1ra, 139384630 [IGF1R], 139394389 [IGF1R], 139394411 [IGF1R], 139400755 [IGF1R])
igf1ra group -> irs1 group (irs1, 139416085 [IRS1], 139378817 [IRS2], 139388212 [IRS2], 139403920 [IRS2], 139413131 [IRS2])
irs1 group -> pik3cd group (pik3cd, 139375876 [PIK3CA_B_D], 139379531 [PIK3CA_B_D], 139382907 [PIK3CA_B_D], 139385608 [PIK3CA_B_D], 139386701 [PIK3CA_B_D], 139409298 [PIK3CA_B_D])
insrb group (insrb, 139376379 [INSR], 139387473 [INSR], 139389556 [INSR], 139395935 [INSR], 139406840 [INSR]) -> irs1 group
pdyn -> oprm1
oprm1 -> gng4 group; gng12a group
smtla/139423895 [GH] -> ghrb/139389699 [GHR]/139414074 [GHR]
ghrb/139389699 [GHR]/139414074 [GHR] -> jak2b/139408917 [JAK2]/139422726 [JAK2]
beta-Endorphin -> oprm1
139372979 [RAMP1] -> gng10 group
139421365 [EPOR] -> jak2b/139408917 [JAK2]/139422726 [JAK2]
139419659 [CGA] -> fshr
fshr -> gng10 group
lhb/139419659 [CGA] -> lhcgr
lhcgr -> gng10 group; gng4 group
alpha-Melanotropin/beta-Melanotropin/gamma-Melanotropin -> 139417340 [MC3R]
139417340 [MC3R] -> gng10 group; gng12a group; gng4 group
Corticotropin -> 139417340 [MC3R]
139375634 [GUCY2C] group (139375634 [GUCY2C], 139381739 [GUCY2C], 139421324 [GUCY2C], 139423964 [GUCY2C]) -> 3',5'-Cyclic GMP
139400232 [CCKAR]/139406138 [CCKAR] -> gng4 group; gngt2a group (gng4, gng10, gng12a, gngt2a, 139424295 [GNA12], 139413295 [GNB1], 139418321 [GNB2], 139370236 [GNG5], 139424308 [GNG5], 139373108 [GNG7], 139400862 [GNG7], 139412937 [GNG7], 139419587 [GNG8], 139424277 [GNG13], 139422175 [GNGT2])
prlrb/prlra -> jak2b/139408917 [JAK2]/139422726 [JAK2]
Triiodothyronine -> 139373595 [THRB]
Triiodothyronine -> 139380981 [ITGAV] group (139380981 [ITGAV], 139404906 [ITGAV], 139405532 [ITGAV], 139364650 [ITGB3], 139368210 [ITGB3], 139422198 [ITGB3])
139380981 [ITGAV] group -> 139374245 [PLCB] group; 139368481 [SRC] group (139368481 [SRC], 139370676 [SRC], 139413867 [SRC], 139416755 [SRC])
Thyroxine -> 139380981 [ITGAV] group
Estradiol-17beta -> esr1/esr2a
esr1/esr2a -> 139368481 [SRC] group
139368481 [SRC] group -> pik3cd group
139419023 [SMAD1]/139419379 [SMAD9] -> 139391756 [SMAD4]
139377047 [PTH1R] -> gng4 group; gng10 group
adipoqa -> 139370976 [ADIPOR]
139370976 [ADIPOR] -> 139371394 [APPL1]
139371394 [APPL1] -> 139376312 [STK11]/139387354 [STK11]/139409152 [STK11]
mpl/139409495 [TPOR] -> jak2b/139408917 [JAK2]/139422726 [JAK2]

## Genes
139375876: phosphatidylinositol 4,5-bisphosphate 3-kinase catalytic subunit alpha isoform-like [K00922; EC 2.7.1.153]
139379531: phosphatidylinositol 4,5-bisphosphate 3-kinase catalytic subunit alpha isoform [K00922; EC 2.7.1.153]
139382907: phosphatidylinositol 4,5-bisphosphate 3-kinase catalytic subunit beta isoform-like [K00922; EC 2.7.1.153]
139385608: phosphatidylinositol 4,5-bisphosphate 3-kinase catalytic subunit beta isoform-like [K00922; EC 2.7.1.153]
139386701: phosphatidylinositol 4,5-bisphosphate 3-kinase catalytic subunit alpha isoform-like [K00922; EC 2.7.1.153]
139409298: phosphatidylinositol 4,5-bisphosphate 3-kinase catalytic subunit alpha isoform isoform X1 [K00922; EC 2.7.1.153]
pik3cd (139416540): phosphatidylinositol 4,5-bisphosphate 3-kinase catalytic subunit delta isoform isoform X1 [K00922; EC 2.7.1.153]
dio1 (139409002): type I iodothyronine deiodinase [K01562; EC 1.21.99.4]
139419668: alpha-1A adrenergic receptor-like [K04137]
adra2a (139423772): alpha-2A adrenergic receptor [K04138]
139394180: alpha-2C adrenergic receptor-like [K04140]
139417188: alpha-2 adrenergic receptor-like isoform X1 [K04140]
adrb2a (139391124): adrenoceptor beta 2, surface a [K04142]
139420834: beta-2 adrenergic receptor [K04142]
139422902: beta-3 adrenergic receptor-like [K04143]
139390913: D(1) dopamine receptor-like [K04144]
139402821: D(1) dopamine receptor-like [K04144]
139366707: D(3) dopamine receptor-like [K04146]
drd3 (139420642): D(3) dopamine receptor [K04146]
agtr2 (139418413): angiotensin II receptor type 2 [K04167]
139400232: cholecystokinin receptor-like [K04194]
139406138: cholecystokinin receptor-like [K04194]
139417340: melanocortin 3 receptor [K04201]
oprm1 (139375675): mu-type opioid receptor [K04215]
139392715: arg8-vasotocin receptor-like [K04228]
hcrtr2 (139375695): hypocretin (orexin) receptor 2 [K04239]
fshr (139376587): follicle stimulating hormone receptor [K04247]
lhcgr (139376864): lutropin-choriogonadotropic hormone receptor [K04248]
139380377: gonadotropin-releasing hormone II receptor-like [K04280]
139391764: gonadotropin-releasing hormone II receptor-like [K04280]
139416026: gonadotropin-releasing hormone II receptor-like [K04280]
139417341: thyrotropin-releasing hormone receptor-like [K04282]
139389995: prolactin-releasing peptide receptor-like [K04314]
139365060: cAMP-dependent protein kinase catalytic subunit alpha isoform X1 [K04345; EC 2.7.11.11]
139370228: cAMP-dependent protein kinase catalytic subunit alpha-like [K04345; EC 2.7.11.11]
139376154: cAMP-dependent protein kinase catalytic subunit beta-like [K04345; EC 2.7.11.11]
139386595: cAMP-dependent protein kinase catalytic subunit beta [K04345; EC 2.7.11.11]
139396966: cAMP-dependent protein kinase catalytic subunit alpha-like [K04345; EC 2.7.11.11]
prkacba (139406906): protein kinase, cAMP-dependent, catalytic, beta a isoform X1 [K04345; EC 2.7.11.11]
139421532: cAMP-dependent protein kinase catalytic subunit alpha isoform X1 [K04345; EC 2.7.11.11]
139424313: cAMP-dependent protein kinase catalytic subunit alpha-like [K04345; EC 2.7.11.11]
139424295: guanine nucleotide-binding protein subunit alpha-12-like [K04346]
gng12a (139387575): guanine nucleotide-binding protein G(I)/G(S)/G(O) subunit gamma-12a [K04347]
139408917: tyrosine-protein kinase JAK2-like isoform X1 [K04447; EC 2.7.10.2]
jak2b (139410764): tyrosine-protein kinase JAK2 [K04447; EC 2.7.10.2]
139422726: tyrosine-protein kinase JAK2-like [K04447; EC 2.7.10.2]
139391756: mothers against decapentaplegic homolog 4-like isoform X1 [K04501]
139376379: insulin receptor-like [K04527; EC 2.7.10.1]
139387473: insulin receptor-like isoform X1 [K04527; EC 2.7.10.1]
139389556: insulin receptor-like [K04527; EC 2.7.10.1]
139395935: insulin receptor-like [K04527; EC 2.7.10.1]
139406840: insulin receptor-like [K04527; EC 2.7.10.1]
insrb (139409555): insulin receptor b isoform X1 [K04527; EC 2.7.10.1]
139371282: guanine nucleotide-binding protein G(o) subunit alpha isoform X1 [K04534]
139413295: guanine nucleotide-binding protein G(I)/G(S)/G(T) subunit beta-1-like [K04536]
139418321: guanine nucleotide-binding protein G(I)/G(S)/G(T) subunit beta-2 [K04537]
gng4 (139367400): guanine nucleotide-binding protein G(I)/G(S)/G(O) subunit gamma-4 [K04541]
139370236: guanine nucleotide-binding protein G(I)/G(S)/G(O) subunit gamma-5-like [K04542]
139424308: guanine nucleotide-binding protein G(I)/G(S)/G(O) subunit gamma-5-like [K04542]
139373108: guanine nucleotide-binding protein G(I)/G(S)/G(O) subunit gamma-7-like [K04543]
139400862: guanine nucleotide-binding protein G(I)/G(S)/G(O) subunit gamma-7 [K04543]
139412937: guanine nucleotide-binding protein G(I)/G(S)/G(O) subunit gamma-7 [K04543]
139419587: guanine nucleotide-binding protein G(I)/G(S)/G(O) subunit gamma-8-like [K04544]
gng10 (139422655): guanine nucleotide-binding protein G(I)/G(S)/G(O) subunit gamma-10 [K04545]
139424277: guanine nucleotide-binding protein G(I)/G(S)/G(O) subunit gamma-13-like [K04547]
139422175: guanine nucleotide-binding protein G(I)/G(S)/G(O) subunit gamma-T2-like [K04549]
gngt2a (139423911): guanine nucleotide-binding protein G(I)/G(S)/G(O) subunit gamma-T2a [K04549]
139423892: corticotropin-releasing factor receptor 1-like [K04578]
ghrhrl (139415148): growth hormone releasing hormone receptor, like [K04584]
139377047: parathyroid hormone/parathyroid hormone-related peptide receptor-like [K04585]
139368990: guanine nucleotide-binding protein G(i) subunit alpha-3-like [K04630]
139371102: guanine nucleotide-binding protein G(i) subunit alpha-3-like [K04630]
139378508: guanine nucleotide-binding protein G(i) subunit alpha-1-like [K04630]
139408873: guanine nucleotide-binding protein G(q) subunit alpha-like isoform X1 [K04634]
139406548: guanine nucleotide-binding protein subunit alpha-11-like isoform X1 [K04635]
139389854: guanine nucleotide-binding protein subunit alpha-14-like [K04636]
139407610: guanine nucleotide-binding protein subunit alpha-14-like isoform X1 [K04637]
amh (139409176): anti-mullerian hormone [K04665]
139381928: bone morphogenetic protein receptor type-1A-like isoform X1 [K04673; EC 2.7.11.30]
139410660: bone morphogenetic protein receptor type-1A-like isoform X1 [K04673; EC 2.7.11.30]
139373123: activin receptor type-1-like [K04675; EC 2.7.11.30]
139380311: activin receptor type-1-like isoform X1 [K04675; EC 2.7.11.30]
139397211: activin receptor type-1-like [K04675; EC 2.7.11.30]
139412954: activin receptor type-1-like [K04675; EC 2.7.11.30]
139419023: mothers against decapentaplegic homolog 1 isoform X1 [K04676]
139421365: erythropoietin receptor-like isoform X1 [K05079]
139389699: growth hormone receptor-like [K05080]
ghrb (139408600): growth hormone receptor b isoform X1 [K05080]
139414074: prolactin receptor-like [K05080]
prlrb (139410760): prolactin receptor b [K05081]
prlra (139422703): prolactin receptor a [K05081]
mpl (139406816): thrombopoietin receptor isoform X1 [K05082]
139409495: thrombopoietin receptor-like isoform X1 [K05082]
igf1ra (139371644): insulin-like growth factor 1a receptor [K05087; EC 2.7.10.1]
139384630: insulin-like growth factor 1 receptor [K05087; EC 2.7.10.1]
139394389: insulin-like growth factor 1 receptor [K05087; EC 2.7.10.1]
139394411: insulin-like growth factor 1 receptor [K05087; EC 2.7.10.1]
139400755: insulin-like growth factor 1 receptor [K05087; EC 2.7.10.1]
sst1.2 (139393050): somatostatin-2-like [K05237]
hcrt (139364715): hypocretin (orexin) neuropeptide [K05246]
139371377: thyroid stimulating hormone subunit beta a [K05251]
139395954: thyrotropin subunit beta-like [K05251]
ghrl (139369811): ghrelin [K05254]
ucn3l (139393144): urocortin 3, like [K05257]
139372512: glucagon-1 [K05259]
gcgb (139406013): glucagon-1-like [K05259]
ghrh (139413335): growth hormone-releasing hormone [K05260]
mlnr (139385801): motilin receptor [K05266]
prlh2 (139366772): prolactin-releasing peptide [K05269]
139406339: leptin-like [K05424]
smtla (139385905): somatolactin alpha [K05438]
139423895: somatotropin-2 [K05438]
igf1 (139378555): insulin-like growth factor I isoform X1 [K05459]
139368481: proto-oncogene tyrosine-protein kinase Src-like isoform X1 [K05704; EC 2.7.10.2]
139370676: proto-oncogene tyrosine-protein kinase Src-like isoform X1 [K05704; EC 2.7.10.2]
139413867: proto-oncogene tyrosine-protein kinase Src-like [K05704; EC 2.7.10.2]
139416755: proto-oncogene tyrosine-protein kinase Src isoform X1 [K05704; EC 2.7.10.2]
139381565: D(1C) dopamine receptor-like [K05840]
139374245: 1-phosphatidylinositol 4,5-bisphosphate phosphodiesterase beta-1-like [K05858; EC 3.1.4.11]
139378789: 1-phosphatidylinositol 4,5-bisphosphate phosphodiesterase beta-3-like isoform X1 [K05858; EC 3.1.4.11]
139383571: 1-phosphatidylinositol 4,5-bisphosphate phosphodiesterase beta-2-like [K05858; EC 3.1.4.11]
139383852: 1-phosphatidylinositol 4,5-bisphosphate phosphodiesterase beta-1-like [K05858; EC 3.1.4.11]
139399621: 1-phosphatidylinositol 4,5-bisphosphate phosphodiesterase beta-4-like [K05858; EC 3.1.4.11]
139407292: 1-phosphatidylinositol 4,5-bisphosphate phosphodiesterase beta-1-like isoform X1 [K05858; EC 3.1.4.11]
139407293: 1-phosphatidylinositol 4,5-bisphosphate phosphodiesterase beta-4-like isoform X1 [K05858; EC 3.1.4.11]
139415358: 1-phosphatidylinositol 4,5-bisphosphate phosphodiesterase beta-4-like isoform X1 [K05858; EC 3.1.4.11]
139415359: 1-phosphatidylinositol 4,5-bisphosphate phosphodiesterase beta-1-like isoform X1 [K05858; EC 3.1.4.11]
139415807: 1-phosphatidylinositol 4,5-bisphosphate phosphodiesterase beta-3-like [K05858; EC 3.1.4.11]
139380981: integrin alpha-V-like isoform X1 [K06487]
139404906: integrin alpha-V-like [K06487]
139405532: integrin alpha-V-like [K06487]
139364650: integrin beta-3-like [K06493]
139368210: integrin beta-3-like isoform X1 [K06493]
139422198: integrin beta-3-like [K06493]
139378817: insulin receptor substrate 2-B-like [K07187]
139388212: insulin receptor substrate 2-B-like [K07187]
139403920: insulin receptor substrate 2-like [K07187]
139413131: insulin receptor substrate 2-like [K07187]
adipoqa (139420645): adiponectin isoform X1 [K07296]
139370976: adiponectin receptor protein 1-like [K07297]
139376312: serine/threonine-protein kinase STK11-like [K07298; EC 2.7.11.1]
139387354: serine/threonine-protein kinase STK11-like [K07298; EC 2.7.11.1]
139409152: serine/threonine-protein kinase STK11-like isoform X1 [K07298; EC 2.7.11.1]
139367969: cGMP-dependent protein kinase 1 isoform X1 [K07376; EC 2.7.11.12]
139376581: cGMP-dependent protein kinase 1-like isoform X1 [K07376; EC 2.7.11.12]
139381115: cGMP-dependent protein kinase 1-like [K07376; EC 2.7.11.12]
139411631: cGMP-dependent protein kinase 1-like isoform X1 [K07376; EC 2.7.11.12]
139376145: adenylate cyclase type 1-like [K08041; EC 4.6.1.1]
139387182: adenylate cyclase type 1-like isoform X1 [K08041; EC 4.6.1.1]
adcy1a (139410244): adenylate cyclase type 1 [K08041; EC 4.6.1.1]
139372698: adenylate cyclase type 2-like isoform X1 [K08042; EC 4.6.1.1]
139392184: adenylate cyclase type 2-like isoform X1 [K08042; EC 4.6.1.1]
139367234: adenylate cyclase type 3-like isoform X1 [K08043; EC 4.6.1.1]
139394954: adenylate cyclase type 3-like [K08043; EC 4.6.1.1]
139407811: adenylate cyclase type 3-like [K08043; EC 4.6.1.1]
139380844: adenylate cyclase type 5-like isoform X1 [K08045; EC 4.6.1.1]
adcy5 (139400846): adenylate cyclase type 5 [K08045; EC 4.6.1.1]
139368390: adenylate cyclase type 6-like [K08046; EC 4.6.1.1]
139368758: adenylate cyclase type 6-like [K08046; EC 4.6.1.1]
139416306: adenylate cyclase type 6-like [K08046; EC 4.6.1.1]
139416845: adenylate cyclase type 6-like [K08046; EC 4.6.1.1]
139385231: adenylate cyclase type 2-like isoform X1 [K08047; EC 4.6.1.1]
139411600: adenylate cyclase type 2-like isoform X1 [K08047; EC 4.6.1.1]
139383427: adenylate cyclase type 8 [K08048; EC 4.6.1.1]
adcy8 (139386623): adenylate cyclase type 8 isoform X1 [K08048; EC 4.6.1.1]
139397412: adenylate cyclase type 9-like [K08049; EC 4.6.1.1]
139402039: adenylate cyclase type 9-like [K08049; EC 4.6.1.1]
139423495: adenylate cyclase type 9-like [K08049; EC 4.6.1.1]
139423496: adenylate cyclase type 9-like [K08049; EC 4.6.1.1]
adcy9a (139424426): adenylate cyclase type 9 isoform X1 [K08049; EC 4.6.1.1]
139383402: monocarboxylate transporter 10-like [K08187]
139415071: monocarboxylate transporter 10-like [K08187]
139373595: thyroid hormone receptor beta isoform X1 [K08362]
139372979: receptor activity-modifying protein 1-like isoform X1 [K08447]
lhb (139376836): lutropin subunit beta [K08521]
139419659: glycoprotein hormones alpha chain 2 [K08522]
esr1 (139407236): estrogen receptor isoform X1 [K08550]
esr2a (139415229): estrogen receptor 2a [K08551]
139371394: DCC-interacting protein 13-alpha-like isoform X1 [K08733]
139383157: solute carrier organic anion transporter family member 1C1-like [K08747]
139392656: solute carrier organic anion transporter family member 1C1-like isoform X1 [K08747]
slco1d1 (139392784): solute carrier organic anion transporter family member 1C1-like [K08747]
agt (139376818): angiotensinogen [K09821]
139375634: guanylyl cyclase C-like [K12320; EC 4.6.1.2]
139381739: guanylyl cyclase C-like isoform X1 [K12320; EC 4.6.1.2]
139421324: guanylyl cyclase C-like [K12320; EC 4.6.1.2]
139423964: guanylyl cyclase C-like [K12320; EC 4.6.1.2]
139373500: atrial natriuretic peptide receptor 1-like [K12323; EC 4.6.1.2]
139380389: atrial natriuretic peptide receptor 1-like [K12323; EC 4.6.1.2]
139391881: atrial natriuretic peptide receptor 1-like [K12323; EC 4.6.1.2]
139392293: atrial natriuretic peptide receptor 1-like [K12323; EC 4.6.1.2]
139388550: atrial natriuretic peptide receptor 2-like isoform X1 [K12324; EC 4.6.1.2]
139407997: atrial natriuretic peptide receptor 2-like [K12324; EC 4.6.1.2]
139408612: atrial natriuretic peptide receptor 2-like isoform X1 [K12324; EC 4.6.1.2]
139417010: atrial natriuretic peptide receptor 2-like [K12324; EC 4.6.1.2]
139384880: calcitonin-1-like [K12332]
139407561: calcitonin-1-like [K12332]
139412219: calcitonin-1-like isoform X1 [K12332]
139414869: C-type natriuretic peptide 4-like [K12336]
139417277: C-type natriuretic peptide 3-like [K12336]
139389390: nitric oxide synthase 1-like [K13240; EC 1.14.13.39]
nos1 (139412099): nitric oxide synthase 1 isoform X1 [K13240; EC 1.14.13.39]
139408779: bone morphogenetic protein receptor type-1B-like [K13578; EC 2.7.11.30]
bmpr1ba (139410602): bone morphogenetic protein receptor type-1B isoform X1 [K13578; EC 2.7.11.30]
139422871: bone morphogenetic protein receptor type-1B-like [K13578; EC 2.7.11.30]
igf2b (139367947): insulin-like growth factor 2 [K13769]
139388473: ferroxidase HEPHL1-like [K14735; EC 1.16.3.1]
139399393: ferroxidase HEPHL1-like [K14735; EC 1.16.3.1]
pdyn (139417262): proenkephalin B (prodynorphin) [K15840]
irs1 (139393134): insulin receptor substrate 1-B isoform X1 [K16172]
139416085: insulin receptor substrate 1-B-like isoform X1 [K16172]
139419379: mothers against decapentaplegic homolog 9-like isoform X1 [K16791]
dio2 (139374172): type II iodothyronine deiodinase [K17904; EC 1.21.99.4]
139381360: cGMP-dependent protein kinase 2-like [K19477; EC 2.7.11.12]
139410751: cGMP-dependent protein kinase 2-like [K19477; EC 2.7.11.12]
prkg3 (139415667): cGMP-dependent protein kinase 1 [K19477; EC 2.7.11.12]
hamp (139366268): hepcidin-like [K23106]
139415604: UI-like [K23142]
